MapMan bin: Protein biosynthesis > organelle machinery > mitochondrial ribosome > small ribosomal subunit proteome
Species: Ceratophyllum demersum
Database: MapMan bin assignment (PLAZA 5.0)
Identifier: 17.7.1.2
Parent bin: Protein biosynthesis > organelle machinery > mitochondrial ribosome
Child terms with annotated genes: Protein biosynthesis > organelle machinery > mitochondrial ribosome > small ribosomal subunit proteome > component mtRPS12 (1); Protein biosynthesis > organelle machinery > mitochondrial ribosome > small ribosomal subunit proteome > component mtRPS13 or psRPS13 (2); Protein biosynthesis > organelle machinery > mitochondrial ribosome > small ribosomal subunit proteome > component mtRPS14 (1); Protein biosynthesis > organelle machinery > mitochondrial ribosome > small ribosomal subunit proteome > component mtRPS15 (2); Protein biosynthesis > organelle machinery > mitochondrial ribosome > small ribosomal subunit proteome > component mtRPS16 (2); Protein biosynthesis > organelle machinery > mitochondrial ribosome > small ribosomal subunit proteome > component mtRPS17 (2); Protein biosynthesis > organelle machinery > mitochondrial ribosome > small ribosomal subunit proteome > component mtRPS18 (2); Protein biosynthesis > organelle machinery > mitochondrial ribosome > small ribosomal subunit proteome > component mtRPS21 or psRPS21 (1); Protein biosynthesis > organelle machinery > mitochondrial ribosome > small ribosomal subunit proteome > component mtRPS5 (2); Protein biosynthesis > organelle machinery > mitochondrial ribosome > small ribosomal subunit proteome > component mtRPS6 (1); Protein biosynthesis > organelle machinery > mitochondrial ribosome > small ribosomal subunit proteome > component mtRPS7 (1); Protein biosynthesis > organelle machinery > mitochondrial ribosome > small ribosomal subunit proteome > component mtRPS9 (1); Protein biosynthesis > organelle machinery > mitochondrial ribosome > small ribosomal subunit proteome > component mtRPS11 (1)

Protein biosynthesis > organelle machinery > mitochondrial ribosome > small ribosomal subunit proteome > component mtRPS12 (1):
CDE02G2710

Protein biosynthesis > organelle machinery > mitochondrial ribosome > small ribosomal subunit proteome > component mtRPS13 or psRPS13 (2):
CDE06G2485 CDE03G0430

Protein biosynthesis > organelle machinery > mitochondrial ribosome > small ribosomal subunit proteome > component mtRPS14 (1):
- CDE02G2259

Protein biosynthesis > organelle machinery > mitochondrial ribosome > small ribosomal subunit proteome > component mtRPS15 (2):
CDE02G1505 CDE09G1350

Protein biosynthesis > organelle machinery > mitochondrial ribosome > small ribosomal subunit proteome > component mtRPS16 (2):
- CDE02G0210
- CDE06G2360

Protein biosynthesis > organelle machinery > mitochondrial ribosome > small ribosomal subunit proteome > component mtRPS17 (2):
- CDE02G2168
- CDE04G0148

Protein biosynthesis > organelle machinery > mitochondrial ribosome > small ribosomal subunit proteome > component mtRPS18 (2):
- CDE04G2145
- CDE04G2770

Protein biosynthesis > organelle machinery > mitochondrial ribosome > small ribosomal subunit proteome > component mtRPS21 or psRPS21 (1):
- CDE12G0833

Protein biosynthesis > organelle machinery > mitochondrial ribosome > small ribosomal subunit proteome > component mtRPS5 (2):
CDE06G0392 CDE02G1790

Protein biosynthesis > organelle machinery > mitochondrial ribosome > small ribosomal subunit proteome > component mtRPS6 (1):
CDE02G3819

Protein biosynthesis > organelle machinery > mitochondrial ribosome > small ribosomal subunit proteome > component mtRPS7 (1):
- CDE02G0514

Protein biosynthesis > organelle machinery > mitochondrial ribosome > small ribosomal subunit proteome > component mtRPS9 (1):
CDE06G2505

Protein biosynthesis > organelle machinery > mitochondrial ribosome > small ribosomal subunit proteome > component mtRPS11 (1):
CDE02G2054
